MapMan bin: Protein modification > phosphorylation > STE protein kinase superfamily > protein kinase (MAP3K-MEKK)
Species: Citrus clementina
Database: MapMan bin assignment (PLAZA 5.0)
Identifier: 18.4.2.2
Parent bin: Protein modification > phosphorylation > STE protein kinase superfamily

Genes assigned to this bin (13):
- LOC18048647 (mitogen-activated protein kinase kinase kinase YODA)
- LOC18031446 (mitogen-activated protein kinase kinase kinase YODA)
- LOC18031457 (mitogen-activated protein kinase kinase kinase YODA)
- LOC18051009 (mitogen-activated protein kinase kinase kinase 18)
- LOC18050470 (mitogen-activated protein kinase kinase kinase 18)
- LOC18042194 (mitogen-activated protein kinase kinase kinase 5)
- LOC18042112 (mitogen-activated protein kinase kinase kinase 3)
- LOC18033869 (mitogen-activated protein kinase kinase kinase 18)
- LOC18042178 (mitogen-activated protein kinase kinase kinase 2)
- LOC18031942 (mitogen-activated protein kinase kinase kinase NPK1)
- LOC18044802 (MAP3K epsilon protein kinase 1)
- LOC18055204 (mitogen-activated protein kinase kinase kinase 18)
- LOC18036811 (mitogen-activated protein kinase kinase kinase 18)
